L-tryptophan degradation via kynurenine pathway in Actinomadura latina

Class: Amino-acid degradation. Proteins placed by automatic annotation (unreviewed entries).

Sub-pathway: L-kynurenine from L-tryptophan
Step 1 of 2: tryptophan 2,3-dioxygenase (EC 1.13.11.11). Genes: kynA (HGB48_10050, A0A846YVH5)
  L-tryptophan + O2 = N-formyl-L-kynurenine [RHEA:24536]
